Organism: Actinocatenispora comari. Proteins placed by automatic annotation (unreviewed entries).

Sub-pathway: L-seryl-tRNA(Sec) from L-serine and tRNA(Sec)
Step 1 of 1: serine--tRNA ligase (EC 6.1.1.11). Genes: serS (NUM_72220, A0A8J4ANA4)
  tRNA(Ser) + L-serine + ATP = L-seryl-tRNA(Ser) + AMP + diphosphate + H(+) [RHEA:12292]
  tRNA(Sec) + L-serine + ATP = L-seryl-tRNA(Sec) + AMP + diphosphate + H(+) [RHEA:42580]

Sub-pathway: selenocysteinyl-tRNA(Sec) from L-seryl-tRNA(Sec) (bacterial route)
Step 1 of 1: L-seryl-tRNA(Sec) selenium transferase (EC 2.9.1.1). Genes: selA (NUM_30950, A0A8J4AAP8)
  L-seryl-tRNA(Sec) + selenophosphate + H(+) = L-selenocysteinyl-tRNA(Sec) + phosphate [RHEA:22728]

Pathway: selenocysteinyl-tRNA(Sec) biosynthesis (aminoacyl-trna biosynthesis) in Actinocatenispora comari.
